Organism: Olea europaea var. sylvestris

Inferred computationally, by protein orthology, from the curated rice pathway; names of forms and residue numbers follow that pathway's proteins.

Steps:

(1) 3-phosphoshikimate 1-carboxyvinyltransferase
Reaction: IPPP + FAPP => geranylgeranyl diphosphate + PPi
Takes place in: plastid stroma
Catalyst: 3-phosphoshikimate 1-carboxyvinyltransferase, geranylgeranyl diphosphate synthase activity (EC 2.5.1.29)
Where:
  IPPP = isopentenyl diphosphate(3-)
  FAPP = 2-trans,6-trans-farnesyl diphosphate(3-)
  geranylgeranyl diphosphate = 2-trans,6-trans,10-trans-geranylgeranyl diphosphate
  3-phosphoshikimate 1-carboxyvinyltransferase = any of OE9A019942, Homologues of 3-phosphoshikimate 1-carboxyvinyltransferase (LOC_OS01G53600.1)
  Homologues of 3-phosphoshikimate 1-carboxyvinyltransferase (LOC_OS01G53600.1) = any of OE9A026383, OE9A107626

Members (3): OE9A019942, OE9A026383, OE9A107626

These steps make up the pathway: Geranylgeranyldiphosphate biosynthesis II (plastidic)
Plant Reactome R-OES-1119545; GO: geranylgeranyl diphosphate biosynthetic process (GO:0033386)

Parent pathway: Secondary metabolism